One subsystem of 16bestgem Undaria pinnatifida, a genome-scale metabolic model of Undaria pinnatifida: 3 reactions and 9 genes.

reaction | equation | compartment | EC | gene rule | PMID
2-methylpropanoyl-CoA:enzyme-6-N-(dihydrolipoyl)lysine S-(2-methylpropanoyl)transferase | isobutanoyl-CoA + an [apo BCAA dehydrogenase E2 protein] N6-dihydrolipoyl-L-lysine <=> an [apo BCAA dehydrogenase E2 protein] N6-S-[2-methylpropanoyl]dihydrolipoyl-L-lysine + coenzyme A | cytosol | - | UNPIN0030CG0130 | -
2-keto-isovalerate dehydrogenase (lipoamide) | 3-methyl-2-oxobutanoate + a [BCAA dehydrogenase E2 protein] N6-lipoyl-L-lysine + H+ <=> an [apo BCAA dehydrogenase E2 protein] N6-S-[2-methylpropanoyl]dihydrolipoyl-L-lysine + CO2 | cytosol | - | (UNPIN0112CG0060) or (UNPIN0016CG0320) or (UNPIN0030CG0120) or (UNPIN0859CG0040) | -
RXN-7719 | an [apo BCAA dehydrogenase E2 protein] N6-dihydrolipoyl-L-lysine + NAD+ <=> a [BCAA dehydrogenase E2 protein] N6-lipoyl-L-lysine + NADH + H+ | cytosol | - | (UNPIN0117CG0170) or (UNPIN0021CG0340) or (UNPIN0372CG0020) or (UNPIN0063CG0130) | -

Genes: UNPIN0112CG0060, UNPIN0016CG0320, UNPIN0030CG0120, UNPIN0859CG0040, UNPIN0030CG0130, UNPIN0117CG0170, UNPIN0021CG0340, UNPIN0372CG0020, UNPIN0063CG0130

Subsystem: 2-oxoisovalerate decarboxylation to isobutanoyl-CoA